A KEGG organism pathway
Organism: Planococcus sp. Y42 (Prokaryotes > Bacteria > Bacilli > Planococcus)
The steps and any description are KEGG's general ones. This genome's genes are matched to them by orthology.

## Reaction sequence 1
1. Acetyl-CoA + Oxaloacetate <=> Citrate. Citrate + CoA <=> Acetyl-CoA + H2O + Oxaloacetate (R00351, EC 2.3.3.1). Catalysed by citrate synthase: B0X71_06760, B0X71_00925.
2. Citrate <=> cis-Aconitate. Citrate <=> cis-Aconitate + H2O (R01325, EC 4.2.1.3). Catalysed by aconitate hydratase: B0X71_08185.
3. cis-Aconitate <=> Isocitrate. Isocitrate <=> cis-Aconitate + H2O (R01900, EC 4.2.1.3). Catalysed by aconitate hydratase: B0X71_08185.
4. Isocitrate => Glyoxylate. Isocitrate <=> Succinate + Glyoxylate (R00479, EC 4.1.3.1). Catalysed by isocitrate/methylisocitrate lyase: B0X71_13310.
5. Acetyl-CoA + Glyoxylate <=> (S)-Malate. (S)-Malate + CoA <=> Acetyl-CoA + H2O + Glyoxylate (R00472, EC 2.3.3.9). Catalysed by malate synthase: B0X71_13315.
6. (S)-Malate <=> Oxaloacetate. (S)-Malate + NAD+ <=> Oxaloacetate + NADH + H+ (R00342, EC 1.1.1.37). Catalysed by malate dehydrogenase: B0X71_06770.

## Reaction sequence 2
1. Propanoyl-CoA => (S)-Methylmalonyl-CoA. ATP + Propanoyl-CoA + HCO3- <=> ADP + Orthophosphate + (S)-Methylmalonyl-CoA (R01859, EC 6.4.1.3). Catalysed by propionyl-CoA carboxylase beta subunit: B0X71_08040.
2. (S)-Methylmalonyl-CoA => (R)-Methylmalonyl-CoA. (R)-Methylmalonyl-CoA <=> (S)-Methylmalonyl-CoA (R02765, EC 5.1.99.1). Catalysed by methylmalonyl-CoA/ethylmalonyl-CoA epimerase: B0X71_08035, B0X71_09820, B0X71_09885.
3. (R)-Methylmalonyl-CoA <=> Succinyl-CoA (R00833, EC 5.4.99.2). Catalysed by methylmalonyl-CoA mutase: B0X71_08005, B0X71_08010.

## Further reactions
- Acetyl-CoA => Acetoacetyl-CoA. 2 Acetyl-CoA <=> CoA + Acetoacetyl-CoA (R00238, EC 2.3.1.9). Catalysed by acetyl-CoA C-acetyltransferase: B0X71_15165, B0X71_13830, B0X71_17035, B0X71_17350, B0X71_11660.
- (R)-3-Hydroxybutanoyl-CoA => Crotonoyl-CoA. (R)-3-Hydroxybutanoyl-CoA <=> Crotonoyl-CoA + H2O (R03027, EC 4.2.1.55). Catalysed by 3-hydroxybutyryl-CoA dehydratase: B0X71_06775.
- (2S)-Ethylmalonyl-CoA <=> (2R)-Ethylmalonyl-CoA (R09979, EC 5.1.99.1). Catalysed by methylmalonyl-CoA/ethylmalonyl-CoA epimerase: B0X71_08035, B0X71_09820, B0X71_09885.
- Glycolate + Oxygen <=> Glyoxylate + Hydrogen peroxide (R00475, EC 1.1.3.15). Catalysed by glycolate dehydrogenase FAD-linked subunit: B0X71_17390; glycolate dehydrogenase iron-sulfur subunit: B0X71_17385.
- Hydrogen peroxide => Oxygen. 2 Hydrogen peroxide <=> Oxygen + 2 H2O (R00009, EC 1.11.1.6). Catalysed by catalase: B0X71_01705, B0X71_16215.
- Glycine => L-Serine. 5,10-Methylenetetrahydrofolate + Glycine + H2O <=> Tetrahydrofolate + L-Serine (R00945, EC 2.1.2.1). Catalysed by glycine hydroxymethyltransferase: B0X71_15035.
- Hydroxypyruvate => D-Glycerate. D-Glycerate + NAD+ <=> Hydroxypyruvate + NADH + H+ (R01388, EC 1.1.1.26). Catalysed by glyoxylate reductase: B0X71_15615.
- Glycine => Ammonia. Glycine + Tetrahydrofolate + NAD+ <=> 5,10-Methylenetetrahydrofolate + Ammonia + CO2 + NADH + H+ (R01221, EC 1.4.1.27). Catalysed by glycine cleavage system P protein (glycine dehydrogenase) subunit 1: B0X71_07850; glycine cleavage system P protein (glycine dehydrogenase) subunit 2: B0X71_07855; dihydrolipoyl dehydrogenase: B0X71_07985, B0X71_12610; glycine cleavage system T protein (aminomethyltransferase): B0X71_07845; glycine cleavage system H protein: B0X71_05930.
- Formate <=> CO2. Formate + NAD+ <=> H+ + CO2 + NADH (R00519, EC 1.17.1.9). Catalysed by formate dehydrogenase major subunit: B0X71_14010.
- Glycolate => Glyoxylate. Glycolate + Acceptor <=> Glyoxylate + Reduced acceptor (R00476, EC 1.1.99.14). Catalysed by glycolate dehydrogenase FAD-linked subunit: B0X71_17390; glycolate dehydrogenase iron-sulfur subunit: B0X71_17385.
- Glycolate <=> Glyoxylate. Glycolate + NAD+ <=> Glyoxylate + NADH + H+ (R00717, EC 1.1.1.26). Catalysed by glyoxylate reductase: B0X71_15615.
- L-Glutamate => L-Glutamine. ATP + L-Glutamate + Ammonia <=> ADP + Orthophosphate + L-Glutamine (R00253, EC 6.3.1.2). Catalysed by glutamine synthetase: B0X71_18430, B0X71_11730.
- D-Glycerate => 2-Phospho-D-glycerate. D-Glycerate + ATP <=> 2-Phospho-D-glycerate + ADP (R08572, EC 2.7.1.165). Catalysed by glycerate 2-kinase: B0X71_04175.
- Acetate => Acetyl-CoA. ATP + Acetate + CoA <=> AMP + Diphosphate + Acetyl-CoA (R00235, EC 6.2.1.1). Catalysed by acetyl-CoA synthetase: B0X71_13975, B0X71_06615, B0X71_06665, B0X71_08830.
- 4-Hydroxy-2-oxoglutarate <=> Pyruvate + Glyoxylate (R00470, EC 4.1.3.42). Catalysed by 2-dehydro-3-deoxyphosphogluconate aldolase / (4S)-4-hydroxy-2-oxoglutarate aldolase: B0X71_20775, B0X71_16935.
- N-Formylderivatives => Formate. Formamide + H2O <=> Formate + Ammonia (R00524, EC 3.5.1.49). Catalysed by formamidase: B0X71_13340.
- N-Formylderivatives => Formate. L-Formylkynurenine + H2O <=> Formate + L-Kynurenine (R01959, EC 3.5.1.9). Catalysed by arylformamidase: B0X71_05115.

Name of this pathway: Glyoxylate and dicarboxylate metabolism - Planococcus sp. Y42
KEGG pathway pmar00630
Class: Metabolism > Carbohydrate metabolism

## Modules complete in this genome
- Glyoxylate cycle (M00012)
- Glycine cleavage system (M00621)
